Pathway: Phosphonate and phosphinate metabolism - Contarinia nasturtii (swede midge)
KEGG pathway cns00440
Organism: Contarinia nasturtii (swede midge) (Eukaryotes > Animals > Insects > Diptera)
Genes are placed on KEGG's reference pathway by orthology. The organism may not use every step.
Class: Metabolism > Metabolism of other amino acids

Reactions:
  2-Aminoethylphosphonate => CMP-2-aminoethylphosphonate. CTP + 2-Aminoethylphosphonate <=> Diphosphate + CMP-2-aminoethylphosphonate (R04247, EC 2.7.7.14). Catalysed by ethanolamine-phosphate cytidylyltransferase: Pect (116337016).
  CMP-2-aminoethylphosphonate => Diacylglyceryl-2-aminoethylphosphonate. CMP-2-aminoethylphosphonate + 1,2-Diacyl-sn-glycerol <=> CMP + Diacylglyceryl-2-aminoethylphosphonate (R04920, EC 2.7.8.1). Catalysed by ethanolaminephosphotransferase: bbc (116352462), 116337251, 116346779.
  N-Trimethyl-2-aminoethylphosphonate => CMP-N-trimethyl-2-aminoethylphosphonate. CTP + N-Trimethyl-2-aminoethylphosphonate <=> Diphosphate + CMP-N-trimethyl-2-aminoethylphosphonate (R02590, EC 2.7.7.15). Catalysed by choline-phosphate cytidylyltransferase: 116346578, 116342511.
